Pianp
Organism: Rattus norvegicus (translated from human by orthology)
Evidence: text mining, prediction, high-throughput screens or automatic expansion of pathway diagrams; not curated as such by hand
Identifier: Q5U2P6
Protein name: PILR alpha-associated neural protein

Text-mined or predicted regulation:
- Transcription factors without a cited paper, each regulates transcription of Pianp: A0A8I5ZMQ8, Prdm14, Tfap2c [PAZAR, DoRothEA confidence D]